Protein processing in endoplasmic reticulum - Sphingobium cloacae
KEGG pathway sclo04141
Organism: Sphingobium cloacae (Prokaryotes > Bacteria > Alphaproteobacteria > Sphingobium)
Derived from the reference map by orthology, which does not show that the pathway is active here.
Only part of this genome's gene assignments is listed here.
Class: Genetic Information Processing > Folding, sorting and degradation

Genes:
- SCLO_1019570: AAA ATPase [K13525]
- SCLO_2001530: molecular chaperone Hsp20 [K13993]
- SCLO_2002770: heat-shock protein [K13993]
- SCLO_3001150: heat-shock protein [K13993]
